Ttk
Organism: Mus musculus (translated from human by orthology)
Modification: phosphorylation
Protein name: Dual specificity protein kinase TTK

Substrates and sites (the sources may list a subunit or partner of the modifying enzyme):
1. Abl1: Thr734 [SIGNOR; PMID 18794806]
2. Blm: Ser144 [HPRD, PhosphoSite, REACH, Sparser, phosphoELM; PMID 20719863, 22482908, 25150915]; Ser1291 [PhosphoSite]; Ser1301 [HPRD, PhosphoSite, phosphoELM]
3. Bub1: Thr449 [RLIMS-P, SIGNOR, Sparser; PMID 28072388]
4. Bub1b: Ser535 [HPRD, PhosphoSite, phosphoELM]; Ser659 [HPRD, PhosphoSite, phosphoELM]; Ser1033 [HPRD, PhosphoSite, phosphoELM]
5. Cdca8: Thr94 [PhosphoSite, SIGNOR, dbPTM, phosphoELM; PMID 19530738, 18243099]; Ser239 [PhosphoSite, SIGNOR; PMID 19530738]
6. Cds1: Thr68 [KEA; PMID 10973490]
7. Chek2: Thr68 [HPRD, KEA, PhosphoSite, REACH, RLIMS-P, SIGNOR, phosphoELM; PMID 10973490, 15618221, 18804494, 19151762, 27885363]; Thr77 [HPRD, KEA, PhosphoSite, REACH, RLIMS-P, SIGNOR, phosphoELM; PMID 10973490, 15618221, 18804494, 19151762, 27885363]
8. Hsp90aa1: Thr115 [PhosphoSite]
9. Hspa9: Thr62 [SIGNOR; PMID 17573779]; Ser65 [SIGNOR; PMID 17573779]
10. Mad1l1: Thr8 [PhosphoSite]; Ser22 [PhosphoSite]; Ser62 [PhosphoSite]; Thr323 [PhosphoSite]
11. Map4: Ser901 [PhosphoSite, SIGNOR; PMID 31253867]; Ser1362 [PhosphoSite, SIGNOR; PMID 31253867]
12. NP+001103735: Ser794 [HPRD, KEA, PhosphoSite, RLIMS-P, phosphoELM; PMID 18545697, 18680479, 27633003]
13. Ncaph2: Ser494 [PhosphoSite, REACH, Sparser; PMID 24934155]
14. Rmi2: Ser114 [PhosphoSite]
15. Slc4a4: Ser12 [PhosphoSite]
16. Tp53: Thr21 [HPRD, PhosphoSite, REACH, SIGNOR, Sparser, phosphoELM; PMID 19332559, 22852086, 23700430, 23948487, 27885363]
17. Ttk: Ser9 [PhosphoSite, RLIMS-P; PMID 25265012]; Thr12 [PhosphoSite, RLIMS-P, SIGNOR; PMID 25265012, 26119734]; Ser15 [PhosphoSite, RLIMS-P; PMID 18923149, 25265012]; Thr32 [HPRD, KEA, PhosphoSite, RLIMS-P, SIGNOR, phosphoELM; PMID 18691976, 24256217, 26119734]; Ser38 [HPRD, KEA, PhosphoSite, RLIMS-P, SIGNOR; PMID 18691976, 24256217, 26119734]; Ser214 [SIGNOR; PMID 26119734]; Thr290 [PhosphoSite]; Ser362 [PhosphoSite, SIGNOR; PMID 26119734]; Ser581 [SIGNOR; PMID 18680479]; Ser584 [KEA, PhosphoSite, SIGNOR; PMID 18680479]; Thr674 [SIGNOR; PMID 18680479]; Thr675 [KEA, PhosphoSite, RLIMS-P, SIGNOR; PMID 17728254, 18680479, 19120698, 26354417]; Ser676 [SIGNOR; PMID 19120698]; Ser678 [PhosphoSite, RLIMS-P, SIGNOR; PMID 19120698]; Thr685 [SIGNOR; PMID 19120698]; Ser741 [SIGNOR; PMID 18680479]; Thr805 [KEA, PhosphoSite, SIGNOR; PMID 18680479]; Ser820 [HPRD, KEA, PhosphoSite, RLIMS-P, phosphoELM; PMID 18545697, 18680479, 27633003]; Ser845 [KEA, PhosphoSite; PMID 18680479]
18. Usp16: Ser414 [PhosphoSite, RLIMS-P, SIGNOR; PMID 28380042]